# Vesicle trafficking > exocytic trafficking > secretory vesicle trafficking > ECHIDNA-YIP trafficking complex > component YIP5

Organism: Lonicera japonica
Source: MapMan bin assignment (PLAZA 5.0)

Genes assigned to this bin (2):
- Lj5C537T3
- Lj9C31T1

Identifier: 22.5.3.2.3
Parent bin: Vesicle trafficking > exocytic trafficking > secretory vesicle trafficking > ECHIDNA-YIP trafficking complex
